Vibrio vulnificus VV2018
========================

Carbohydrate-active enzymes of this genome, by CAZy family (locus or protein name [GenBank protein]).
Taxonomy ID: 672
Lineage: cellular organisms; Bacteria; Pseudomonadati; Pseudomonadota; Gammaproteobacteria; Vibrionales; Vibrionaceae; Vibrio
Glycoside Hydrolases (GH) in 53 proteins; GlycosylTransferases (GT) in 30 proteins; Polysaccharide Lyases (PL) in 2 proteins; Carbohydrate Esterases (CE) in 6 proteins; Auxiliary Activitys (AA) in 2 proteins; Carbohydrate-Binding Modules (CBM) in 24 proteins

GH1
  QPX65_22240 [WIL76329.1]
GH2
  QPX65_22585 [WIL76397.1]
  QPX65_12025 (EbgA) [WIL73639.1]
  QPX65_22420 [WIL76364.1]
GH3
  QPX65_02505 (NagZ) [WIL74736.1]
  QPX65_22315 [WIL76344.1]
GH4
  QPX65_21125 [WIL76108.1]
  QPX65_13345 [WIL73870.1]
GH9
  QPX65_12475 [WIL73725.1]
GH13
  QPX65_03325 (TreC) [WIL74891.1]
  QPX65_18175 [WIL77000.1]
  QPX65_16140 [WIL76609.1]
  QPX65_20405 [WIL75966.1]
  QPX65_21965 [WIL76274.1]
  QPX65_17605 [WIL76894.1]
GH13+CBM69
  QPX65_22780 [WIL76435.1]
GH16
  QPX65_22300 [WIL76341.1]
GH17
  QPX65_22295 [WIL76340.1]
GH18
  QPX65_18825 [WIL77125.1]
GH18+CBM5
  QPX65_21905 [WIL76262.1]
GH19+CBM5
  QPX65_02895 [WIL74807.1]
GH20
  QPX65_19025 [WIL77163.1]
  QPX65_03625 [WIL74933.1]
  QPX65_12485 [WIL73727.1]
GH23
  QPX65_02535 (SltY) [WIL74742.1]
  QPX65_03095 (MltF) [WIL74845.1]
  QPX65_13220 (MltC) [WIL73862.1]
GH23+CBM50+CBM50+CBM50
  QPX65_11520 [WIL73538.1]
GH36
  QPX65_22435 [WIL76367.1]
  QPX65_05790 [WIL75337.1]
GH63
  QPX65_12045 (YgjK) [WIL73643.1]
GH73
  QPX65_03745 (FlgJ) [WIL74956.1]
GH77
  QPX65_22070 (MalQ) [WIL76295.1]
GH88
  QPX65_21325 [WIL76148.1]
GH94
  QPX65_12490 [WIL73728.1]
GH102
  QPX65_11870 (MltA) [WIL73608.1]
GH103
  QPX65_04180 [WIL75040.1]
GH112
  QPX65_21320 (GnpA) [WIL76147.1]
GH133
  QPX65_21955 [WIL76272.1]
GH149
  QPX65_22285 [WIL76338.1]
GH154
  QPX65_21385 [WIL76160.1]
GHnc
  QPX65_19325 [WIL77246.1]
  QPX65_07150 [WIL75601.1]
  QPX65_12735 [WIL75776.1]
  QPX65_05310 (MltG) [WIL75242.1]
  QPX65_03385 [WIL74903.1]
GT1
  QPX65_01770 [WIL74594.1]
GT2
  QPX65_06770 [WIL75526.1]
  QPX65_04260 [WIL75054.1]
  QPX65_09345 [WIL73124.1]
  QPX65_00990 [WIL74439.1]
GT4
  QPX65_06815 [WIL75535.1]
  QPX65_09340 [WIL73123.1]
  QPX65_06775 [WIL75527.1]
  QPX65_15940 [WIL76570.1]
  QPX65_01185 [WIL74478.1]
  QPX65_06810 [WIL75534.1]
  QPX65_01175 [WIL74476.1]
  QPX65_09335 [WIL73122.1]
  QPX65_06805 [WIL75533.1]
  QPX65_15930 [WIL76568.1]
GT5
  QPX65_10500 (GlgA) [WIL75768.1]
GT9
  QPX65_00995 [WIL74440.1]
  QPX65_00985 [WIL74438.1]
  QPX65_01090 (WaaF) [WIL74459.1]
GT19
  QPX65_11565 (LpxB) [WIL73547.1]
GT25
  QPX65_01015 [WIL74444.1]
GT28
  QPX65_02115 (MurG) [WIL74659.1]
GT30
  QPX65_01085 (WaaA) [WIL74458.1]
GT35
  QPX65_22065 [WIL76294.1]
GT51
  QPX65_12555 (MrcB) [WIL73741.1]
  QPX65_13865 [WIL73960.1]
GT119
  QPX65_03390 (RodA) [WIL74904.1]
  QPX65_02110 (FtsW) [WIL74658.1]
GT121
  QPX65_06795 [WIL75531.1]
GTnc
  QPX65_06785 [WIL75529.1]
PL8
  QPX65_21315 [WIL76146.1]
PL8+CBM96
  QPX65_21410 [WIL76165.1]
CE4+CBM12+CBM12
  QPX65_13365 (CoD) [WIL73874.1]
CE9
  QPX65_20970 (NagA) [WIL76078.1]
  QPX65_03940 (NagA) [WIL74995.1]
  QPX65_19655 (NagA) [WIL75828.1]
CE11
  QPX65_02140 (LpxC) [WIL74664.1]
CEnc
  QPX65_20050 [WIL75900.1]
AA10+CBM5
  QPX65_22105 [WIL76302.1]
AA10+CBM73
  QPX65_16635 (GbpA) [WIL76706.1]
CBM5
  QPX65_20040 [WIL75898.1]
CBM5+CBM73
  QPX65_06515 [WIL75683.1]
CBM5+CBM73+GH18
  QPX65_11730 [WIL73580.1]
CBM5+GH18
  QPX65_17430 [WIL76860.1]
CBM13
  QPX65_18195 [WIL77004.1]
CBM34+GH13
  QPX65_09780 (MalZ) [WIL73209.1]
CBM41+CBM41+CBM48+GH13
  QPX65_21975 (PulA) [WIL76276.1]
CBM48+GH13
  QPX65_21940 (GlgX) [WIL76269.1]
  QPX65_22075 (GlgB) [WIL76296.1]
CBM50
  QPX65_12855 [WIL75777.1]
  QPX65_15405 [WIL74223.1]
CBM50+CBM50+CBM50
  QPX65_14255 [WIL74034.1]
CBM73+GH18
  QPX65_09170 [WIL73089.1]